AMP biosynthesis via salvage pathway in Natranaeroarchaeum sulfidigenes

Class: Purine metabolism. Proteins placed by automatic annotation (unreviewed entries).

Sub-pathway: AMP from ADP
Step 1 of 1: adenylate kinase (EC 2.7.4.3). Genes: adk (AArcS_1124, A0A897MTH6)
  AMP + ATP = 2 ADP [RHEA:12973]
